Organism: Zea mays CML52
Source: MaizeGDB_E2P2_CML52 E2P2 pathway table (computationally predicted pathway/genome database)

Reaction steps:
1. benzyl alcohol + acetyl-CoA => benzyl acetate + coenzyme A (EC 2.3.1.224)
   enzyme: acetyl-CoA-benzylalcohol acetyltransferase, encoded by Zm00019ab250280
2. benzyl alcohol + benzoyl-CoA => benzyl benzoate + coenzyme A (EC 2.3.1.196)
   enzyme: benzyl alcohol O-benzoyltransferase, encoded by Zm00019ab025420, Zm00019ab025800, Zm00019ab025870, Zm00019ab043430, Zm00019ab085910, Zm00019ab109580, Zm00019ab157340, Zm00019ab166300, Zm00019ab166320, Zm00019ab217170, Zm00019ab266370, Zm00019ab366780, Zm00019ab373780, Zm00019ab373790, Zm00019ab435190
3. S-adenosyl-L-methionine + salicylate => methylsalicylate + S-adenosyl-L-homocysteine (EC 2.1.1.274)
   enzyme: salicylate carboxymethyltransferase, encoded by Zm00019ab119050, Zm00019ab146730
4. S-adenosyl-L-methionine + benzoate => methyl benzoate + S-adenosyl-L-homocysteine (EC 2.1.1.273)
   enzyme: benzoate O-methyltransferase, encoded by Zm00019ab221490, Zm00019ab221500, Zm00019ab221510, Zm00019ab221520, Zm00019ab221550, Zm00019ab221570, Zm00019ab221600

Genes (25): Zm00019ab250280, Zm00019ab025420, Zm00019ab025800, Zm00019ab025870, Zm00019ab043430, Zm00019ab085910, Zm00019ab109580, Zm00019ab157340, Zm00019ab166300, Zm00019ab166320, Zm00019ab217170, Zm00019ab266370, Zm00019ab366780, Zm00019ab373780, Zm00019ab373790, Zm00019ab435190, Zm00019ab119050, Zm00019ab146730, Zm00019ab221490, Zm00019ab221500, Zm00019ab221510, Zm00019ab221520, Zm00019ab221550, Zm00019ab221570, Zm00019ab221600

Pathway name: volatile benzenoid biosynthesis I (ester formation)

Identifier: PWY-4203
Pathway class: Volatile Benzenoid Biosynthesis
Evidence in the reference record: author statement, experimental
References: PMID 15326281, 12732318, 9489012, 14617060, 12226525

Summary (from the reference record of this pathway):
General information: A broad variety of volatile ester compounds have been found to constitute components of complex cocktails in numerous plants emitted to serve in both reproductive and vegetative processes. More than 1.000 low-molecular-weight organic compounds have been identified to date [PMID 15326281], most of them components of floral scents. The flower volatiles function as pollinator attractants but may also be involved in defense mechanism, such as airborne signals to attract natural predators of herbivores [PMID 12732318], to directly repel herbivores or to activate defense-related genes in neighboring plants or healthy tissue in infected plants. Methylbenzoate, methylsalicylate, benzylbenzoate and benzylacetate are found and investigated in floral scents of Clarkia breweri and Arabidopsis thaliana. Together with cinnamoic esters, terpenoids, fatty acid derivatives, C5-branched compounds, and various nitrogen and sulfur containing compounds [PMID 15326281] benzenoid esters form the core of physiologically active volatiles in plants. Certain volatiles such as methylsalicylate and methyl jasmonate (jasmonic acid biosynthesis) are also thought to be involved in cell-to-cell signaling. Special information: The acetyl CoA:acetyl alcohol acetyltransferase (BEAT) catalyzes the formation of benzylacetate in Clarkia breweri which represents 20 to 40% of the total scent output of this plant. Two other major volatiles benzylbenzoate and methylsalicylate account for 5% each of the scent [PMID 9489012]. In Arabidopsis thaliana the emission of methylsalicylate and methylbenzoate has been observed as a response to biotic and abiotic stress. The enzyme(s) catalyzing those reactions SAMT (salicylic acid methyltransferase) and BAMT (benzoic acid methyltransferase) - together with the THeobromine synthase termed as SABATH family - represent a structural related group with no significant sequence similarity to other methyltransferases. The Arabidopsis thaliana gene AtBSMT1 and its ortholog in Arabidopsis lyrata (AlBSMT1) can use both substrates (salicylic acid, benzoic acid) but express different substrate affinities [PMID 14617060]. Benzoyl-coenzyme A (CoA):benzyl alcohol benzoyl transferase (BEBT) identified from Clarkia breweri catalyzes the formation of benzylbenzoate (a major volatile) with a broader substrate specificity towards other alcohols and acetyl CoAs. Interestingly, the most similar protein to BEBT found in Arabidopsis does not accept benzoyl CoA but catalyzes the formation of cis-3-hexen-1-yl acetate, another green-leaf volatile using acetyl CoA as substrate [PMID 12226525].
